Organism: Malaciobacter halophilus. Proteins placed by automatic annotation (unreviewed entries).

Sub-pathway: L-valine from pyruvate
Step 1 of 4: acetolactate synthase (EC 2.2.1.6). Genes: ilvB (CP960_07640, A0A2N1J2S4), CP960_07645 (A0A2N1J2S7)
  2 pyruvate + H(+) = (2S)-2-acetolactate + CO2 [RHEA:25249]
Step 2 of 4: ketol-acid reductoisomerase (NADP(+)) (EC 1.1.1.86); ketol-acid reductoisomerase [NAD(P)(+)] (EC 1.1.1.383). Genes: ilvC (CP960_02400, A0A2N1J5F5)
  (2R)-2,3-dihydroxy-3-methylbutanoate + NADP(+) = (2S)-2-acetolactate + NADPH + H(+) [RHEA:22068]
  (2R,3R)-2,3-dihydroxy-3-methylpentanoate + NADP(+) = (S)-2-ethyl-2-hydroxy-3-oxobutanoate + NADPH + H(+) [RHEA:13493]
Step 3 of 4: dihydroxy-acid dehydratase (EC 4.2.1.9). Genes: ilvD (CP960_08815, A0A2N1J1R2)
  (2R,3R)-2,3-dihydroxy-3-methylpentanoate = (S)-3-methyl-2-oxopentanoate + H2O [RHEA:27694]
  (2R)-2,3-dihydroxy-3-methylbutanoate = 3-methyl-2-oxobutanoate + H2O [RHEA:24809]
Step 4 of 4: branched-chain-amino-acid transaminase (EC 2.6.1.42). Genes: ilvE (CP960_06285, A0A2N1J366)
  L-isoleucine + 2-oxoglutarate = (S)-3-methyl-2-oxopentanoate + L-glutamate [RHEA:24801]
  L-leucine + 2-oxoglutarate = 4-methyl-2-oxopentanoate + L-glutamate [RHEA:18321]
  L-valine + 2-oxoglutarate = 3-methyl-2-oxobutanoate + L-glutamate [RHEA:24813]

Pathway: L-valine biosynthesis (amino-acid biosynthesis) in Malaciobacter halophilus.
